Trehalose biosynthesis in Pseudomonas cerasi

Class: Glycan biosynthesis. Proteins placed by automatic annotation (unreviewed entries).

Other members. Genes: PL963_02402 (A0A193SNR7)
